# Gemin2
Organism: Mus musculus (translated from human by orthology)
Evidence: text mining, prediction, high-throughput screens or automatic expansion of pathway diagrams; not curated as such by hand
Identifier: Q9CQQ4
Protein name: Gem-associated protein 2

Text-mined or predicted regulation:
Signalling regulators without a cited paper, each acts on Gemin2: Gm42878, Mapkapk5 [PhosphoNetworks]
Transcription factors without a cited paper, each regulates transcription of Gemin2: Cebpa, Ctcf, Ets1, Hnf4a [PAZAR, DoRothEA confidence D]; Nrf1, Zfp110, Zfp369 [ENCODE-proximal]